Amino sugar and nucleotide sugar metabolism - Candidatus Electronema aureum
KEGG pathway eaq00520
Organism: Candidatus Electronema aureum (Prokaryotes > Bacteria > Thermodesulfobacteriota > Electronema)
Genes are placed on KEGG's reference pathway by orthology. The organism may not use every step.
Only part of this genome's gene assignments is listed here.
Class: Metabolism > Glycan biosynthesis and metabolism

UDP-MurNAc biosynthesis, Fru-6P => UDP-MurNAc (module M00995, complete in this genome)
Step 1: D-Fructose 6-phosphate => D-Glucosamine 6-phosphate. L-Glutamine + D-Fructose 6-phosphate <=> L-Glutamate + D-Glucosamine 6-phosphate (R00768, EC 2.6.1.16). Catalysed by glutamine---fructose-6-phosphate transaminase (isomerizing): glmS (LDFHOB_13790).
Step 2: D-Glucosamine 6-phosphate <=> alpha-D-Glucosamine 1-phosphate. alpha-D-Glucosamine 1-phosphate <=> D-Glucosamine 6-phosphate (R02060, EC 5.4.2.10). Catalysed by phosphoglucosamine mutase: glmM (LDFHOB_01165).
Step 3: alpha-D-Glucosamine 1-phosphate => N-Acetyl-alpha-D-glucosamine 1-phosphate. Acetyl-CoA + alpha-D-Glucosamine 1-phosphate <=> CoA + N-Acetyl-alpha-D-glucosamine 1-phosphate (R05332, EC 2.3.1.157). Catalysed by bifunctional UDP-N-acetylglucosamine pyrophosphorylase / glucosamine-1-phosphate N-acetyltransferase: LDFHOB_03325.
Step 4: N-Acetyl-alpha-D-glucosamine 1-phosphate => UDP-N-acetyl-alpha-D-glucosamine. UTP + N-Acetyl-alpha-D-glucosamine 1-phosphate <=> Diphosphate + UDP-N-acetyl-alpha-D-glucosamine (R00416, EC 2.7.7.23). Catalysed by bifunctional UDP-N-acetylglucosamine pyrophosphorylase / glucosamine-1-phosphate N-acetyltransferase: LDFHOB_03325.
Step 5: UDP-N-acetyl-alpha-D-glucosamine => UDP-N-acetyl-3-(1-carboxyvinyl)-D-glucosamine. Phosphoenolpyruvate + UDP-N-acetyl-alpha-D-glucosamine <=> UDP-N-acetyl-3-(1-carboxyvinyl)-D-glucosamine + Orthophosphate (R00660, EC 2.5.1.7). Catalysed by UDP-N-acetylglucosamine 1-carboxyvinyltransferase: murA (LDFHOB_07265).
Step 6: UDP-N-acetyl-3-(1-carboxyvinyl)-D-glucosamine => UDP-N-acetylmuramate. UDP-N-acetylmuramate + NAD+ <=> UDP-N-acetyl-3-(1-carboxyvinyl)-D-glucosamine + NADH + H+ (R03191, EC 1.3.1.98). Catalysed by UDP-N-acetylmuramate dehydrogenase: murB (LDFHOB_05515). Alternatively: UDP-N-acetylmuramate + NADP+ <=> UDP-N-acetyl-3-(1-carboxyvinyl)-D-glucosamine + NADPH + H+ (R03192, EC 1.3.1.98). Catalysed by UDP-N-acetylmuramate dehydrogenase: murB.

Further reactions
- D-Glucose 1-phosphate <=> UDP-glucose. UTP + D-Glucose 1-phosphate <=> Diphosphate + UDP-glucose (R00289, EC 2.7.7.9). Catalysed by UTP--glucose-1-phosphate uridylyltransferase: galU (LDFHOB_13170).
- UDP-glucuronate => UDP-D-xylose. UDP-glucuronate <=> UDP-D-xylose + CO2 (R01384, EC 4.1.1.35). Catalysed by UDP-glucuronate decarboxylase: LDFHOB_11005.
- alpha-D-Galactose 1-phosphate <=> UDP-alpha-D-galactose. UDP-glucose + alpha-D-Galactose 1-phosphate <=> D-Glucose 1-phosphate + UDP-alpha-D-galactose (R00955, EC 2.7.7.12). Catalysed by UDPglucose--hexose-1-phosphate uridylyltransferase: galT (LDFHOB_10785).
- UDP-glucose <=> UDP-alpha-D-galactose (R00291, EC 5.1.3.2). Catalysed by UDP-glucose 4-epimerase: galE (LDFHOB_07225).
- UDP-N-acetyl-alpha-D-glucosamine <=> UDP-N-acetyl-D-mannosamine (R00420, EC 5.1.3.14). Catalysed by UDP-N-acetylglucosamine 2-epimerase (non-hydrolysing): wecB (LDFHOB_00610).
- D-Glucose 1-phosphate <=> ADP-glucose. ATP + D-Glucose 1-phosphate <=> Diphosphate + ADP-glucose (R00948, EC 2.7.7.27). Catalysed by glucose-1-phosphate adenylyltransferase: LDFHOB_11015.
- D-Glucose 1-phosphate => dTDP-glucose. dTTP + D-Glucose 1-phosphate <=> Diphosphate + dTDP-glucose (R02328, EC 2.7.7.24). Catalysed by glucose-1-phosphate thymidylyltransferase: rfbA (LDFHOB_08405).

Modules complete in this genome
- UDP-Glc biosynthesis, Glc => UDP-Glc (M00549)
- UDP-GlcNAc biosynthesis, prokaryotes, Fru-6P => UDP-GlcNAc (M00909)
- UDP-MurNAc biosynthesis, Fru-6P => UDP-MurNAc (M00995)
